Circadian rhythm - fly - Anopheles moucheti
KEGG pathway amou04711
Organism: Anopheles moucheti (Eukaryotes > Animals > Insects > Diptera)
Projected from a reference pathway through KEGG orthologs, so not all of it need apply to this organism.
Only part of this genome's gene assignments is listed here.
Class: Organismal Systems > Environmental adaptation

## Interactions and regulation (reference wiring, genes placed by orthology)
- The complex of dco + Bdbt phosphorylates per.
- per activates the complex of tim + dco + per.
- The complex of tim + dco + per changes state to the complex of dco + per + tim.
- The complex of dco + per + tim changes state to the complex of dco + per.
- The complex of dco + per inhibits the complex of 128305045 [ARNTL] + Clk.
- The complex of 128305045 [ARNTL] + Clk induces expression of per, cwo, 128300391 [VRI], Pdp1 and tim.
- Pdp1 induces expression of Clk and 128305045 [ARNTL].
- 128300391 [VRI] represses expression of Clk and 128305045 [ARNTL].
- tim activates the complex of tim + dco + per.
- The complex of Lsm12a + 128308457 [ATXN2] + 128298944 [TYF] indirectly activates per.
- sgg phosphorylates tim.

## Genes
- Clk (128304255): circadian locomoter output cycles protein kaput [K02223; EC 2.3.1.48]
- 128305045: aryl hydrocarbon receptor nuclear translocator-like protein 1 [K02296]
- per (128298136): period circadian protein 2 [K02633]
- sgg (128297457): protein kinase shaggy [K03083; EC 2.7.11.26]
- dco (128305227): casein kinase I [K08960; EC 2.7.11.1]
- Pdp1 (128304072): hepatic leukemia factor [K09057]
- tim (128305187): timeless [K12074]
- 128300391: vrille [K12114]
- 128308457: ataxin-2 homolog isoform X1 [K23625]
- Lsm12a (128297026): protein LSM12 [K23643]
- 128298944: twenty-four [K23644]
- cwo (128297182): transcription factor CWO [K27237]
- Bdbt (128309412): bride of doubletime [K27238]
